L-proline biosynthesis in Brettanomyces bruxellensis

Class: Amino-acid biosynthesis. Proteins placed by automatic annotation (unreviewed entries).

Sub-pathway: L-glutamate 5-semialdehyde from L-glutamate
Step 2 of 2: glutamate-5-semialdehyde dehydrogenase (EC 1.2.1.41). Genes: PRO2 (DEBR0S1_02630G, A0A7D9GWQ1)
  L-glutamate 5-semialdehyde + phosphate + NADP(+) = L-glutamyl 5-phosphate + NADPH + H(+) [RHEA:19541]

Sub-pathway: L-glutamate 5-semialdehyde from L-ornithine
Step 1 of 1: ornithine aminotransferase (EC 2.6.1.13). Genes: CAR2 (DEBR0S5_10660G, A0A3F2Y5V1)
  a 2-oxocarboxylate + L-ornithine = L-glutamate 5-semialdehyde + an L-alpha-amino acid [RHEA:13877]

Sub-pathway: L-proline from L-glutamate 5-semialdehyde
Step 1 of 1: pyrroline-5-carboxylate reductase (EC 1.5.1.2). Genes: PRO3 (DEBR0S2_16908G, A0A7D9CXT7)
  L-proline + NADP(+) = (S)-1-pyrroline-5-carboxylate + NADPH + 2 H(+) [RHEA:14109]
